A KEGG organism pathway
Organism: Chroicocephalus ridibundus (black-headed gull) (Eukaryotes > Animals > Birds > other Neoaves)
Derived from the reference map by orthology, which does not show that the pathway is active here.
Only part of this genome's gene assignments is listed here.

Reaction sequence 1
(1) Pyruvate + Thiamin diphosphate => 2-(alpha-Hydroxyethyl)thiamine diphosphate. Pyruvate + Thiamin diphosphate <=> 2-(alpha-Hydroxyethyl)thiamine diphosphate + CO2 (R00014, EC 1.2.4.1). Catalysed by pyruvate dehydrogenase E1 component subunit alpha: PDHA1 (134519119); pyruvate dehydrogenase E1 component subunit beta: PDHB (134521620).
(2) 2-(alpha-Hydroxyethyl)thiamine diphosphate + Enzyme N6-(lipoyl)lysine <=> [Dihydrolipoyllysine-residue acetyltransferase] S-acetyldihydrolipoyllysine + Thiamin diphosphate (R03270, EC 1.2.4.1). Catalysed by pyruvate dehydrogenase E1 component subunit alpha: PDHA1; pyruvate dehydrogenase E1 component subunit beta: PDHB.
(3) [Dihydrolipoyllysine-residue acetyltransferase] S-acetyldihydrolipoyllysine => Acetyl-CoA + Enzyme N6-(dihydrolipoyl)lysine. Acetyl-CoA + Enzyme N6-(dihydrolipoyl)lysine <=> CoA + [Dihydrolipoyllysine-residue acetyltransferase] S-acetyldihydrolipoyllysine (R02569, EC 2.3.1.12). Catalysed by pyruvate dehydrogenase E2 component (dihydrolipoyllysine-residue acetyltransferase): DLAT (134525033).
- Alternative to steps 1-3: Pyruvate => Acetyl-CoA. Pyruvate + CoA + NAD+ <=> Acetyl-CoA + CO2 + NADH + H+ (R00209, EC 1.2.1.104). Catalysed by pyruvate dehydrogenase E1 component subunit alpha: PDHA1; pyruvate dehydrogenase E1 component subunit beta: PDHB; dihydrolipoyl dehydrogenase: DLD (134510296); pyruvate dehydrogenase E2 component (dihydrolipoyllysine-residue acetyltransferase): DLAT.
(4) Enzyme N6-(dihydrolipoyl)lysine <=> Enzyme N6-(lipoyl)lysine. Enzyme N6-(dihydrolipoyl)lysine + NAD+ <=> Enzyme N6-(lipoyl)lysine + NADH + H+ (R07618, EC 1.8.1.4). Catalysed by dihydrolipoyl dehydrogenase: DLD.

Reaction sequence 2
(1) Glycine + Lipoylprotein <=> [Protein]-S8-aminomethyldihydrolipoyllysine + CO2 (R03425, EC 1.4.4.2). Catalysed by glycine cleavage system P protein (glycine dehydrogenase): GLDC (134508686).
(2) [Protein]-S8-aminomethyldihydrolipoyllysine + Tetrahydrofolate <=> Dihydrolipoylprotein + 5,10-Methylenetetrahydrofolate + Ammonia (R04125, EC 2.1.2.10). Catalysed by glycine cleavage system T protein (aminomethyltransferase): AMT (134521700).
(3) Dihydrolipoylprotein <=> Lipoylprotein. Dihydrolipoylprotein + NAD+ <=> Lipoylprotein + NADH + H+ (R03815, EC 1.8.1.4). Catalysed by dihydrolipoyl dehydrogenase: DLD.
(4) From the substrate of step 2: Glycine + Tetrahydrofolate => Ammonia + 5,10-Methylenetetrahydrofolate. Glycine + Tetrahydrofolate + NAD+ <=> 5,10-Methylenetetrahydrofolate + Ammonia + CO2 + NADH + H+ (R01221, EC 1.4.1.27). Catalysed by glycine cleavage system P protein (glycine dehydrogenase): GLDC; dihydrolipoyl dehydrogenase: DLD; glycine cleavage system T protein (aminomethyltransferase): AMT; glycine cleavage system H protein: GCSH (134515574).

Reaction sequence 3
(1) Octanoyl-[acp] => [Glycine cleavage system H]-N6-octanoyl-L-lysine. Octanoyl-[acp] + Glycine cleavage system H <=> [Glycine cleavage system H]-N6-octanoyl-L-lysine + Acyl-carrier protein (R12428, EC 2.3.1.181). Catalysed by lipoyl(octanoyl) transferase 2: LIPT2 (134512508).
(2) [Glycine cleavage system H]-N6-octanoyl-L-lysine => Dihydrolipoylprotein. [Glycine cleavage system H]-N6-octanoyl-L-lysine + [Fe-S] cluster scaffold protein carrying a [4Fe-4S]2+ cluster + 2 S-Adenosyl-L-methionine + 2 Reduced [2Fe-2S] ferredoxin + 8 H+ <=> Dihydrolipoylprotein + [Fe-S] cluster scaffold protein + 2 Hydrogen sulfide + 4 Fe2+ + 2 L-Methionine + 2 5'-Deoxyadenosine + 2 Oxidized [2Fe-2S] ferredoxin (R12424, EC 2.8.1.8). Catalysed by lipoyl synthase: LIAS (134516157).
(3) Dihydrolipoylprotein => Enzyme N6-(dihydrolipoyl)lysine. Dihydrolipoylprotein + Lipoyl-carrier protein E2 <=> Glycine cleavage system H + Enzyme N6-(dihydrolipoyl)lysine (R12432, EC 2.3.1.204). Catalysed by lipoyltransferase 1: LIPT1 (134521875).

Reaction sequence 4
(1) Octanoyl-[acp] => [Lipoyl-carrier protein E2]-N6-octanoyl-L-lysine. Octanoyl-[acp] + Lipoyl-carrier protein E2 <=> [Lipoyl-carrier protein E2]-N6-octanoyl-L-lysine + Acyl-carrier protein (R12427, EC 2.3.1.181). Catalysed by lipoyltransferase 1: LIPT1.
(2) [Lipoyl-carrier protein E2]-N6-octanoyl-L-lysine => Enzyme N6-(dihydrolipoyl)lysine. [Lipoyl-carrier protein E2]-N6-octanoyl-L-lysine + [Fe-S] cluster scaffold protein carrying a [4Fe-4S]2+ cluster + 2 S-Adenosyl-L-methionine + 2 Reduced [2Fe-2S] ferredoxin + 8 H+ <=> Enzyme N6-(dihydrolipoyl)lysine + [Fe-S] cluster scaffold protein + 2 Hydrogen sulfide + 4 Fe2+ + 2 L-Methionine + 2 5'-Deoxyadenosine + 2 Oxidized [2Fe-2S] ferredoxin (R12423, EC 2.8.1.8). Catalysed by lipoyl synthase: LIAS.
(3) From the substrate of step 1: Octanoyl-[acp] => [Glycine cleavage system H]-N6-octanoyl-L-lysine. Reaction R12428 (LIPT2), as in step 1 of reaction sequence 3.
(4) [Glycine cleavage system H]-N6-octanoyl-L-lysine => Dihydrolipoylprotein. Reaction R12424 (LIAS), as in step 2 of reaction sequence 3.

Further reactions
- Links Enzyme N6-(dihydrolipoyl)lysine + 2-Methylpropanoyl-CoA and [Dihydrolipoyllysine-residue (2-methylpropanoyl)transferase] S-(2-methylpropanoyl)dihydrolipoyllysine. 2-Methylpropanoyl-CoA + Enzyme N6-(dihydrolipoyl)lysine <=> CoA + [Dihydrolipoyllysine-residue (2-methylpropanoyl)transferase] S-(2-methylpropanoyl)dihydrolipoyllysine (R02662, EC 2.3.1.168). Catalysed by 2-oxoisovalerate dehydrogenase E2 component (dihydrolipoyl transacylase): DBT (134520221).
- Links Enzyme N6-(dihydrolipoyl)lysine + (S)-2-Methylbutanoyl-CoA and [Dihydrolipoyllysine-residue (2-methylpropanoyl)transferase] S-(2-methylbutanoyl)dihydrolipoyllysine. (S)-2-Methylbutanoyl-CoA + Enzyme N6-(dihydrolipoyl)lysine <=> CoA + [Dihydrolipoyllysine-residue (2-methylpropanoyl)transferase] S-(2-methylbutanoyl)dihydrolipoyllysine (R03174, EC 2.3.1.168). Catalysed by 2-oxoisovalerate dehydrogenase E2 component (dihydrolipoyl transacylase): DBT.
- Links Enzyme N6-(dihydrolipoyl)lysine + 3-Methylbutanoyl-CoA and [Dihydrolipoyllysine-residue (2-methylpropanoyl)transferase] S-(3-methylbutanoyl)dihydrolipoyllysine. 3-Methylbutanoyl-CoA + Enzyme N6-(dihydrolipoyl)lysine <=> CoA + [Dihydrolipoyllysine-residue (2-methylpropanoyl)transferase] S-(3-methylbutanoyl)dihydrolipoyllysine (R04097, EC 2.3.1.168). Catalysed by 2-oxoisovalerate dehydrogenase E2 component (dihydrolipoyl transacylase): DBT.
- 2-Oxoglutarate + Thiamin diphosphate => 3-Carboxy-1-hydroxypropyl-ThPP. 2-Oxoglutarate + Thiamin diphosphate <=> 3-Carboxy-1-hydroxypropyl-ThPP + CO2 (R00621, EC 1.2.4.2). Catalysed by 2-oxoglutarate dehydrogenase E1 component: OGDHL (134517165), OGDH (134526664).
- 3-Carboxy-1-hydroxypropyl-ThPP + Enzyme N6-(lipoyl)lysine <=> [Dihydrolipoyllysine-residue succinyltransferase] S-succinyldihydrolipoyllysine + Thiamin diphosphate (R03316, EC 1.2.4.2). Catalysed by 2-oxoglutarate dehydrogenase E1 component: OGDHL, OGDH.
- Links Thiamin diphosphate + 3-Methyl-2-oxobutanoic acid and 2-Methyl-1-hydroxypropyl-ThPP. 3-Methyl-2-oxobutanoic acid + Thiamin diphosphate <=> 2-Methyl-1-hydroxypropyl-ThPP + CO2 (R07599, EC 1.2.4.4). Catalysed by 2-oxoisovalerate dehydrogenase E1 component subunit beta: BCKDHB (134513429).
- Links 2-Methyl-1-hydroxypropyl-ThPP + Enzyme N6-(lipoyl)lysine and Thiamin diphosphate + [Dihydrolipoyllysine-residue (2-methylpropanoyl)transferase] S-(2-methylpropanoyl)dihydrolipoyllysine. 2-Methyl-1-hydroxypropyl-ThPP + Enzyme N6-(lipoyl)lysine <=> [Dihydrolipoyllysine-residue (2-methylpropanoyl)transferase] S-(2-methylpropanoyl)dihydrolipoyllysine + Thiamin diphosphate (R07600, EC 1.2.4.4). Catalysed by 2-oxoisovalerate dehydrogenase E1 component subunit beta: BCKDHB.
- Links Thiamin diphosphate + 4-Methyl-2-oxopentanoate and 3-Methyl-1-hydroxybutyl-ThPP. 4-Methyl-2-oxopentanoate + Thiamin diphosphate <=> 3-Methyl-1-hydroxybutyl-ThPP + CO2 (R07601, EC 1.2.4.4). Catalysed by 2-oxoisovalerate dehydrogenase E1 component subunit beta: BCKDHB.
- Links 3-Methyl-1-hydroxybutyl-ThPP + Enzyme N6-(lipoyl)lysine and Thiamin diphosphate + [Dihydrolipoyllysine-residue (2-methylpropanoyl)transferase] S-(3-methylbutanoyl)dihydrolipoyllysine. 3-Methyl-1-hydroxybutyl-ThPP + Enzyme N6-(lipoyl)lysine <=> [Dihydrolipoyllysine-residue (2-methylpropanoyl)transferase] S-(3-methylbutanoyl)dihydrolipoyllysine + Thiamin diphosphate (R07602, EC 1.2.4.4). Catalysed by 2-oxoisovalerate dehydrogenase E1 component subunit beta: BCKDHB.
- Links Thiamin diphosphate + (S)-3-Methyl-2-oxopentanoic acid and 2-Methyl-1-hydroxybutyl-ThPP. (S)-3-Methyl-2-oxopentanoic acid + Thiamin diphosphate <=> 2-Methyl-1-hydroxybutyl-ThPP + CO2 (R07603, EC 1.2.4.4). Catalysed by 2-oxoisovalerate dehydrogenase E1 component subunit beta: BCKDHB.
- Links 2-Methyl-1-hydroxybutyl-ThPP + Enzyme N6-(lipoyl)lysine and Thiamin diphosphate + [Dihydrolipoyllysine-residue (2-methylpropanoyl)transferase] S-(2-methylbutanoyl)dihydrolipoyllysine. 2-Methyl-1-hydroxybutyl-ThPP + Enzyme N6-(lipoyl)lysine <=> [Dihydrolipoyllysine-residue (2-methylpropanoyl)transferase] S-(2-methylbutanoyl)dihydrolipoyllysine + Thiamin diphosphate (R07604, EC 1.2.4.4). Catalysed by 2-oxoisovalerate dehydrogenase E1 component subunit beta: BCKDHB.
- Thiamin diphosphate + 2-Oxoadipate => 4-Carboxy-1-hydroxybutyryl-ThPP. 2-Oxoadipate + Thiamin diphosphate <=> 4-Carboxy-1-hydroxybutyryl-ThPP + CO2 (R13166, EC 1.2.4.-). Catalysed by 2-oxoadipate dehydrogenase E1 component: DHTKD1 (134510385).
- 4-Carboxy-1-hydroxybutyryl-ThPP + Enzyme N6-(lipoyl)lysine <=> [Dihydrolipoyllysine-residue succinyltransferase] S-glutaryldihydrolipoyllysine + Thiamin diphosphate (R13167, EC 1.2.4.-). Catalysed by 2-oxoadipate dehydrogenase E1 component: DHTKD1.
- [Dihydrolipoyllysine-residue succinyltransferase] S-glutaryldihydrolipoyllysine => Enzyme N6-(dihydrolipoyl)lysine + Glutaryl-CoA. Glutaryl-CoA + Enzyme N6-(dihydrolipoyl)lysine <=> CoA + [Dihydrolipoyllysine-residue succinyltransferase] S-glutaryldihydrolipoyllysine (R02571, EC 2.3.1.61). Catalysed by 2-oxoglutarate dehydrogenase E2 component (dihydrolipoamide succinyltransferase): DLST (134514413).
- [Dihydrolipoyllysine-residue succinyltransferase] S-succinyldihydrolipoyllysine => Succinyl-CoA + Enzyme N6-(dihydrolipoyl)lysine. Succinyl-CoA + Enzyme N6-(dihydrolipoyl)lysine <=> CoA + [Dihydrolipoyllysine-residue succinyltransferase] S-succinyldihydrolipoyllysine (R02570, EC 2.3.1.61). Catalysed by 2-oxoglutarate dehydrogenase E2 component (dihydrolipoamide succinyltransferase): DLST.
- Lipoyl-AMP => Enzyme N6-(lipoyl)lysine. Lipoyl-AMP + Lipoyl-carrier protein E2 <=> Enzyme N6-(lipoyl)lysine + AMP (R12450). Catalysed by lipoyltransferase 1: LIPT1.

The pathway described above: Lipoic acid metabolism - Chroicocephalus ridibundus (black-headed gull)
KEGG pathway crid00785
Class: Metabolism > Metabolism of cofactors and vitamins

Modules complete in this genome
- Glycine cleavage system (M00621)
- Pyruvate oxidation, pyruvate => acetyl-CoA (M00307)
- Lipoic acid biosynthesis, eukaryotes, octanoyl-ACP => dihydrolipoyl-H (M00882)
- Lipoic acid biosynthesis, animals and bacteria, octanoyl-ACP => dihydrolipoyl-H => dihydrolipoyl-E2 (M00883)
